One subsystem of EMBL GEMs Agrobacterium vitis S4, a genome-scale metabolic model of Agrobacterium vitis S4: 8 reactions and 1 gene.
The model file names no subsystems; reactions are grouped by the subsystem or pathway that their identifiers have in BiGG, VMH, KEGG or MetaCyc, so a group may be only a fragment of its pathway.

1. FMN dependent monooxygenase  ethanesulfonate
   O2 + Ethanesulfonate + Flavin mononucleotide reduced => Acetaldehyde + FMN + H+ + H2O + Sulfite  (cytosol)
   Genes: WP_012653832.1

2. Sulfite reductase  NADPH2, EC 1.8.1.2
   4 H+ + 3 NADPH + Sulfite => 3 H2O + Hydrogen sulfide + 3 NADP+  (cytosol)

3. FmnRD dependent monooxygenase  methanesulfonate
   Methanesulfonate + O2 + Flavin mononucleotide reduced => Formaldehyde + FMN + H+ + H2O + Sulfite  (cytosol)
   Genes: WP_012653832.1

4. FMN dependent monooxygenase  butanesulfonate
   O2 + Butanesulfonate + Flavin mononucleotide reduced => Butanal + FMN + H+ + H2O + Sulfite  (cytosol)
   Genes: WP_012653832.1

5. FMN dependent monooxygenase  hexanesulfonate
   O2 + Flavin mononucleotide reduced + Hexanesulfonate => FMN + H+ + H2O + Sulfite + Hexanal  (cytosol)
   Genes: WP_012653832.1

6. FMN dependent monooxygenase  taurine
   O2 + Taurine + Flavin mononucleotide reduced => FMN + H+ + H2O + Sulfite + Aminoacetaldehyde  (cytosol)
   Genes: WP_012653832.1

7. FMN dependent monooxygenase  sulfoacetate
   O2 + Flavin mononucleotide reduced + Sulfoacetate => FMN + Glyoxylate + H+ + H2O + Sulfite  (cytosol)
   Genes: WP_012653832.1

8. FMN dependent monooxygenase  isethionate
   O2 + Flavin mononucleotide reduced + Isethionate => FMN + Glycolaldehyde + H+ + H2O + Sulfite  (cytosol)
   Genes: WP_012653832.1

Subsystem: Phosphate and sulfur